Purine nucleoside salvage in Methylobacterium aquaticum

Class: Purine metabolism. Proteins placed by automatic annotation (unreviewed entries).

Other members. Genes: pnp (Maq22A_c25785, A0A0C6FHK2), VP06_26645 (A0A0J6S4U0)
